Pathway: Histidine metabolism - Iamia majanohamensis
KEGG pathway ima00340
Organism: Iamia majanohamensis (Prokaryotes > Bacteria > Actinomycetota > Iamia)
Genes are placed on KEGG's reference pathway by orthology. The organism may not use every step.
Class: Metabolism > Amino acid metabolism

[Histidine biosynthesis, PRPP => histidine (module M00026, complete in this genome)]
1) 5-Phospho-alpha-D-ribose 1-diphosphate <=> 1-(5-Phospho-D-ribosyl)-ATP. 1-(5-Phospho-D-ribosyl)-ATP + Diphosphate <=> ATP + 5-Phospho-alpha-D-ribose 1-diphosphate (R01071, EC 2.4.2.17). Catalysed by ATP phosphoribosyltransferase: hisG (PO878_11545), hisG (PO878_18625).
2) 1-(5-Phospho-D-ribosyl)-ATP => Phosphoribosyl-AMP. 1-(5-Phospho-D-ribosyl)-ATP + H2O <=> Phosphoribosyl-AMP + Diphosphate (R04035, EC 3.6.1.31). Catalysed by phosphoribosyl-ATP pyrophosphohydrolase: PO878_18630; phosphoribosyl-AMP cyclohydrolase / phosphoribosyl-ATP pyrophosphohydrolase: hisI (PO878_09890).
3) Phosphoribosyl-AMP => 5-(5-Phospho-D-ribosylaminoformimino)-1-(5-phosphoribosyl)-imidazole-4-carboxamide. Phosphoribosyl-AMP + H2O <=> 5-(5-Phospho-D-ribosylaminoformimino)-1-(5-phosphoribosyl)-imidazole-4-carboxamide (R04037, EC 3.5.4.19). Catalysed by phosphoribosyl-AMP cyclohydrolase / phosphoribosyl-ATP pyrophosphohydrolase: hisI.
4) 5-(5-Phospho-D-ribosylaminoformimino)-1-(5-phosphoribosyl)-imidazole-4-carboxamide <=> N-(5'-Phospho-D-1'-ribulosylformimino)-5-amino-1-(5''-phospho-D-ribosyl)-4-imidazolecarboxamide (R04640, EC 5.3.1.16). Catalysed by phosphoribosylformimino-5-aminoimidazole carboxamide ribotide isomerase: hisA (PO878_09855).
5) N-(5'-Phospho-D-1'-ribulosylformimino)-5-amino-1-(5''-phospho-D-ribosyl)-4-imidazolecarboxamide => D-erythro-1-(Imidazol-4-yl)glycerol 3-phosphate. N-(5'-Phospho-D-1'-ribulosylformimino)-5-amino-1-(5''-phospho-D-ribosyl)-4-imidazolecarboxamide + L-Glutamine <=> D-erythro-1-(Imidazol-4-yl)glycerol 3-phosphate + 1-(5'-Phosphoribosyl)-5-amino-4-imidazolecarboxamide + L-Glutamate (R04558, EC 4.3.2.10). Catalysed by imidazole glycerol-phosphate synthase subunit HisF: hisF (PO878_09880); imidazole glycerol-phosphate synthase subunit HisH: hisH (PO878_09850).
6) D-erythro-1-(Imidazol-4-yl)glycerol 3-phosphate => 3-(Imidazol-4-yl)-2-oxopropyl phosphate. D-erythro-1-(Imidazol-4-yl)glycerol 3-phosphate <=> 3-(Imidazol-4-yl)-2-oxopropyl phosphate + H2O (R03457, EC 4.2.1.19). Catalysed by imidazoleglycerol-phosphate dehydratase: hisB (PO878_09845).
7) 3-(Imidazol-4-yl)-2-oxopropyl phosphate <=> L-Histidinol phosphate. L-Histidinol phosphate + 2-Oxoglutarate <=> 3-(Imidazol-4-yl)-2-oxopropyl phosphate + L-Glutamate (R03243, EC 2.6.1.9). Catalysed by histidinol-phosphate aminotransferase: hisC (PO878_09840).
8) L-Histidinol phosphate => L-Histidinol. L-Histidinol phosphate + H2O <=> L-Histidinol + Orthophosphate (R03013, EC 3.1.3.15). Catalysed by histidinol-phosphatase: PO878_00075.
9) L-Histidinol => L-Histidinal. L-Histidinol + NAD+ <=> L-Histidinal + NADH + H+ (R03012, EC 1.1.1.23). Catalysed by histidinol dehydrogenase: hisD (PO878_09835).
10) L-Histidinal => L-Histidine. L-Histidinal + H2O + NAD+ <=> L-Histidine + NADH + H+ (R01163, EC 1.1.1.23). Catalysed by histidinol dehydrogenase: hisD.

[Further reactions]
- L-Histidine => Hercynine. L-Histidine + 3 S-Adenosyl-L-methionine + H+ <=> Hercynine + 3 S-Adenosyl-L-homocysteine (R01169, EC 2.1.1.44). Catalysed by L-histidine Nalpha-methyltransferase: egtD (PO878_03465).
- Imidazole-4-acetaldehyde => Imidazole-4-acetate. Imidazole-4-acetaldehyde + NAD+ + H2O <=> Imidazole-4-acetate + NADH + H+ (R04065, EC 1.2.1.3). Catalysed by aldehyde dehydrogenase (NAD+): PO878_01870, PO878_10675, PO878_15985, PO878_16605.
- N-Methylhistamine => Methylimidazole acetaldehyde. N-Methylhistamine + H2O + Oxygen <=> Methylimidazole acetaldehyde + Ammonia + Hydrogen peroxide (R04674, EC 1.4.3.4). Catalysed by monoamine oxidase: PO878_16280.

[Modules complete in this genome]
- Histidine biosynthesis, PRPP => histidine (M00026)
